1,6-anhydro-N-acetylmuramate degradation in Granulicella arctica

Class: Amino-sugar metabolism. Proteins placed by automatic annotation (unreviewed entries).

Member: anhydro-N-acetylmuramic acid kinase (EC 2.7.1.170). Genes: anmK (HDF17_003077, A0A7Y9TM38)
  1,6-anhydro-N-acetyl-beta-muramate + ATP + H2O = N-acetyl-D-muramate 6-phosphate + ADP + H(+) [RHEA:24952]
